Organism: Luteibacter anthropi. Proteins placed by automatic annotation (unreviewed entries).

Sub-pathway: menaquinol from 1,4-dihydroxy-2-naphthoate
Step 2 of 2: demethylmenaquinone methyltransferase (EC 2.1.1.163); 2-methoxy-6-polyprenyl-1,4-benzoquinol methylase (EC 2.1.1.201). Genes: ubiE (HBF25_02545, A0A7X5U7E4)
  a 2-demethylmenaquinol + S-adenosyl-L-methionine = a menaquinol + S-adenosyl-L-homocysteine + H(+) [RHEA:42640]
  a 2-methoxy-6-(all-trans-polyprenyl)benzene-1,4-diol + S-adenosyl-L-methionine = a 5-methoxy-2-methyl-3-(all-trans-polyprenyl)benzene-1,4-diol + S-adenosyl-L-homocysteine + H(+) [RHEA:28286]

Pathway: menaquinone biosynthesis (quinol/quinone metabolism) in Luteibacter anthropi.
